NAD biosynthesis in Dongshaea marina DM2

Genome GCF_003072645.1 (Gammaproteobacteria); 6 of 9 orthologous groups present.

- NadA, Quinolinate synthase (COG0379; EC 2.5.1.72): DB847_RS05460 (WP_108649783.1, 350 aa)
  iminosuccinate + dihydroxyacetone phosphate = quinolinate + phosphate + 2 H2O + H(+)
- NadC, Nicotinate-nucleotide pyrophosphorylase (COG0157; EC 2.4.2.19): DB847_RS02320 (WP_108649265.1, 279 aa)
  nicotinate beta-D-ribonucleotide + CO2 + diphosphate = quinolinate + 5-phospho-alpha-D-ribose 1-diphosphate + 2 H(+)
- PncB, Nicotinate phosphoribosyltransferase (COG1488; EC 6.3.4.21): DB847_RS23135 (WP_108652783.1, 395 aa)
  5-phospho-alpha-D-ribose 1-diphosphate + nicotinate + ATP + H2O = nicotinate beta-D-ribonucleotide + ADP + phosphate + diphosphate
- NadD, Nicotinate mononucleotide adenylyltransferase (COG1057; EC 2.7.7.18): DB847_RS19075 (WP_108652125.1, 216 aa)
  nicotinate beta-D-ribonucleotide + ATP + H(+) = deamido-NAD(+) + diphosphate
- NadE, NAD+ synthase (COG0171; EC 6.3.1.5): DB847_RS26185 (WP_267897776.1, 65 aa)
  deamido-NAD(+) + NH4(+) + ATP = AMP + diphosphate + NAD(+) + H(+)
- PncC, Nicotinamide mononucleotide deamidase (COG1546; EC 3.5.1.42): DB847_RS20460 (WP_267897775.1, 146 aa)
  beta-nicotinamide D-ribonucleotide + H2O = nicotinate beta-D-ribonucleotide + NH4(+)
Not found in this genome: NadB (COG0029), NadR (COG1056), NadR3 (COG3172)
